(R)-pantothenate biosynthesis in Polynucleobacter asymbioticus QLW-P1DMWA-1

Class: Cofactor biosynthesis. Proteins placed by automatic annotation (unreviewed entries).

Sub-pathway: (R)-pantoate from 3-methyl-2-oxobutanoate
Step 1 of 2: 3-methyl-2-oxobutanoate hydroxymethyltransferase (EC 2.1.2.11). Genes: panB (Pnuc_1767, A4SZR6)
  (6R)-5,10-methylene-5,6,7,8-tetrahydrofolate + 3-methyl-2-oxobutanoate + H2O = 2-dehydropantoate + (6S)-5,6,7,8-tetrahydrofolate [RHEA:11824]
Step 2 of 2: 2-dehydropantoate 2-reductase (EC 1.1.1.169). Genes: Pnuc_0191 (A4SV98), Pnuc_1541 (A4SZ41)
  (R)-pantoate + NADP(+) = 2-dehydropantoate + NADPH + H(+) [RHEA:16233]
